L-methionine biosynthesis via de novo pathway in Microbacterium halimionae

Class: Amino-acid biosynthesis. Proteins placed by automatic annotation (unreviewed entries).

Sub-pathway: L-homoserine from L-aspartate
Step 1 of 3: aspartate kinase (EC 2.7.2.4). Genes: FHX48_000571 (A0A7W3PL54)
  L-aspartate + ATP = 4-phospho-L-aspartate + ADP [RHEA:23776]
Step 2 of 3: aspartate-semialdehyde dehydrogenase (EC 1.2.1.11). Genes: asd (FHX48_000572, A0A7W3PKH6)
  L-aspartate 4-semialdehyde + phosphate + NADP(+) = 4-phospho-L-aspartate + NADPH + H(+) [RHEA:24284]
Step 3 of 3: homoserine dehydrogenase (EC 1.1.1.3). Genes: FHX48_001612 (A0A7W3PM46)
  L-homoserine + NAD(+) = L-aspartate 4-semialdehyde + NADH + H(+) [RHEA:15757]
  L-homoserine + NADP(+) = L-aspartate 4-semialdehyde + NADPH + H(+) [RHEA:15761]

Sub-pathway: O-acetyl-L-homoserine from L-homoserine
Step 1 of 1: homoserine O-acetyltransferase (EC 2.3.1.31). Genes: metXA (FHX48_001671, A0A7W3PLW6)
  L-homoserine + acetyl-CoA = O-acetyl-L-homoserine + CoA [RHEA:13701]
